1-deoxy-D-xylulose 5-phosphate biosynthesis in Microcella alkalica

Class: Metabolic intermediate biosynthesis. Proteins placed by automatic annotation (unreviewed entries).

Sub-pathway: 1-deoxy-D-xylulose 5-phosphate from D-glyceraldehyde 3-phosphate and pyruvate
Step 1 of 1: 1-deoxy-D-xylulose-5-phosphate synthase (EC 2.2.1.7). Genes: dxs (FHX53_000576, A0A839E996)
  D-glyceraldehyde 3-phosphate + pyruvate + H(+) = 1-deoxy-D-xylulose 5-phosphate + CO2 [RHEA:12605]
